A KEGG organism pathway
Organism: Desulfotalea psychrophila (Prokaryotes > Bacteria > Thermodesulfobacteriota > Desulfotalea)
Projected from a reference pathway through KEGG orthologs, so not all of it need apply to this organism.

Reaction sequence 1
1) UDP-glucose => UDP-glucuronate. UDP-glucose + H2O + 2 NAD+ <=> UDP-glucuronate + 2 NADH + 2 H+ (R00286, EC 1.1.1.22). Catalysed by UDPglucose 6-dehydrogenase: DP0014, DPPB70.
2) UDP-glucuronate <=> UDP-D-galacturonate (R01385, EC 5.1.3.6). Catalysed by UDP-glucuronate 4-epimerase: DP2716.

Name of this pathway: Ascorbate and aldarate metabolism - Desulfotalea psychrophila
KEGG pathway dps00053
Class: Metabolism > Carbohydrate metabolism

Modules complete in this genome
UDP-GlcA/GalA biosynthesis, UDP-Glc => UDP-GlcA => UDP-GalA (M00999)
